choline biosynthesis III

Organism: Zostera marina
Source: ZmarinaCyc enzyme list, placed on PMN pathways by enzyme name (computationally predicted pathway/genome database)

Reaction steps:
1. H+ + phosphocholine + CTP => CDP-choline + diphosphate (EC 2.7.7.15; 2.7.7.15-RXN)
   enzyme: CTP:phosphocholine cytidylyltransferase, encoded by Zosma04g06600
2. a 1,2-diacyl-sn-glycerol + CDP-choline => a phosphatidylcholine + CMP + H+ (EC 2.7.8.2; RXN-5781)
   enzyme: diacylglycerol cholinephosphotransferase, encoded by Zosma06g13080
3. a phosphatidylcholine + H2O => a phosphatidate + choline + H+ (EC 3.1.4.4; PHOSCHOL-RXN)
   enzyme: phosphatidylcholine cholineesterase, encoded by Zosma05g07840, Zosma01g10860, Zosma03g18670, Zosma05g23870, Zosma03g26100, Zosma03g26110, Zosma01g20090, Zosma01g39840, Zosma01g02410, Zosma02g23610, Zosma01g26570

Genes (13): Zosma04g06600, Zosma06g13080, Zosma05g07840, Zosma01g10860, Zosma03g18670, Zosma05g23870, Zosma03g26100, Zosma03g26110, Zosma01g20090, Zosma01g39840, Zosma01g02410, Zosma02g23610, Zosma01g26570

Identifier: PWY-3561
Pathway class: Choline Biosynthesis
Part of: superpathway of choline biosynthesis
Evidence in the reference record: computational

Summary (from the reference record of this pathway):
General information: Choline is a fundamental metabolite in plants because of its contribution to the synthesis of the membrane phospholipid phosphatidylcholine, which accounts for 40 to 60% of lipids in non-plastid plant membranes [PMID 12215503]. Choline is also a precursor for the formation of glycine betaine (glycine betaine biosynthesis III (plants)) in certain plants such as spinach, where this osmoprotectant is accumulated and confers also tolerance to salinity, drought, and other environmental stresses. In addition choline has been recognized as an essential nutrient for humans [PMID 11481443]. The choline biosynthetic pathway enables plants to decouple choline synthesis from lipid metabolism (Kennedy pathway - diacylglycerol and triacylglycerol biosynthesis) and provides them with the metabolic flexibility to adapt to environmental conditions where large and variable amounts of choline are beneficial for survival [PMID 11461929]. Pathway information: The first step in choline biosynthesis is the direct decarboxylation of serine to ethanolamine [PMID 11461929], which is catalyzed by a serine decarboxylase unique to plants [PMID 14634155]. Ethanolamine is widely recognized as the entrance compound to choline biosynthesis. The pathway variant displayed (nucleotide pathway) represents the biosynthetic route as found in diverse plant families. The synthesis of choline from ethanolamine may take place at three parallel pathways, where three consecutive N-methylation steps are carried out either on free-bases, phospho-bases [PMID 10799484], phosphatidyl-bases [PMID 11481443] or a mixture of the latter. The synthesis of intermediates on both the phospho-base and phosphatidyl-base level includes the nucleotide pathway via CDP-phosphoaminoalcohol and the methylation pathway. However, it has been pointed out that the synthesis of phosphatidylethanolamine and phosphatidylcholine is characterized by a high degree of interaction and furcation on the various levels of arising intermediates. Consequently, it has been assumed that the reactions embedded in the nucleotide and methylation pathways may be two characteristics of one overall phosphoaminoalcohol pathway for the formation of phosphatidylcholine in plants. The release of choline from the different pathway levels is also species-specific. Phosphocholine can either be directly dephosphorylated to release choline as observed in spinach [PMID 12232019] or incorporated into phosphatidylcholine with the subsequent release of choline, as in tobacco [PMID 10806254]. The latter reaction has been shown to be specifically catalyzed by phospholipase D (phospholipases) in castor bean [PMID 8051126]. Although a well-defined physiological role of phospholipase D (PLD) still await further research, progress has been made to assign some members of the heterogeneous family of PLD's to distinct cellular functions. The remaining enzymes involved in this pathway, phosphoaminoalcohol cytidylyltransferase and CDP-aminoalcohol phosphotransferase, cover a broader spectrum of substrates. This may be beneficial to process the heterogeneous mixture of possible substrates but it also indicates that the pathway flux is probably controlled more upstream.
